Heme synthesis in Vibrio furnissii CIP 102972
Subsystem of AGORA2 Vibrio furnissii CIP 102972, a genome-scale metabolic model of Vibrio furnissii CIP 102972, version 2.01. It holds 9 reactions and 11 genes.

reaction | equation | compartment | EC | gene rule | PMID
FCLTc: Ferrochelatase, Cytosol | Fe2+ + Protoporphyrin => 2 H+ + Protoheme | cytosol | - | VFA_RS10145 | -
HEMEOS: Heme O synthase | Farnesyl diphosphate + H2O + Protoheme => Heme O + Diphosphate | cytosol | 2.5.1.- | VFA_RS12805 or VFA_RS13350 | -
G1SAT: glutamate-1-semialdehyde aminotransferase | L-Glutamate 1-semialdehyde <=> 5-Amino-4-oxopentanoate | cytosol | 5.4.3.8 | VFA_RS20990 | -
PPBNGS: Porphobilinogen Synthase | 2 5-Amino-4-oxopentanoate => 2 H2O + H+ + Porphobilinogen | cytosol | 4.2.1.24 | VFA_RS11850 or VFA_RS02235 | -
HMBS: Hydroxymethylbilane Synthase | H2O + 4 Porphobilinogen => Hydroxymethylbilane + 4 Ammonium | cytosol | 2.5.1.61, 4.3.1.8 | VFA_RS02300 | -
UPP3S: Uroporphyrinogen-Iii Synthase | Hydroxymethylbilane => H2O + Uroporphyrinogen III | cytosol | 4.2.1.75 | VFA_RS02295 or FIU11_RS02365 | -
UPPDC1: Uroporphyrinogen Decarboxylase (Uroporphyrinogen Iii) | 4 H+ + Uroporphyrinogen III => 4 CO2 + Coproporphyrinogen III | cytosol | 4.1.1.37 | VFA_RS17840 | -
CPPPGO: Coproporphyrinogen Oxidase (O2 Required) | Coproporphyrinogen III + 2 H+ + O2 => 2 CO2 + 2 H2O + Protoporphyrinogen IX | cytosol | 1.3.3.3 | VFA_RS20495 | -
UPPDC2b: uroporphyrinogen decarboxylase (uroporphyrinogen I) | UroporphyrinogenI + 4 H+ => 4 CO2 + Coproporphyrinogen I | cytosol | 4.1.1.37 | VFA_RS17840 | -